One subsystem of AGORA2 Clostridium chauvoei JF4335, a genome-scale metabolic model of Clostridium chauvoei JF4335, version 2.01: 5 reactions and 4 genes.

reaction | equation | compartment | EC | gene rule | PMID
2-dehydro-3-deoxygluconokinase | 2-Dehydro-3-deoxy-D-gluconate + ATP → 2-Dehydro-3-deoxy-D-gluconate 6-phosphate + ADP + H+ | cytosol | 2.7.1.178, 2.7.1.45 | CCH01_RS10495 | -
Lacaldehyde reductase (R-propane-1,2-diol forming), NADPH | H+ + (R)-lactaldehyde + NADPH ⇌ (R)-propane-1,2-diol + NADP+ | cytosol | 1.1.1.21 | CCH01_RS10320 | -
L-ribulose-phosphate 4-epimerase | L-Ribulose 5-phosphate ⇌ D-xylulose 5-phosphate(2-) | cytosol | 5.1.3.4 | CCH01_RS02050 | -
Rhamnulokinase | ATP + L-xylulose ⇌ ADP + H+ + L-Xylulose 1-phosphate | cytosol | 2.7.1.5 | CCH01_RS06470 | -
UDPglucoseNAD+ oxidoreductase | H2O + 2 NAD+ + UDPglucose ⇌ 3 H+ + 2 NADH + UDP-D-glucuronate | cytosol | 1.1.1.22 | - | -

Subsystem: Pentose and glucuronate interconversions